DTMP biosynthesis via salvage pathway in Salpingoeca rosetta

Class: Pyrimidine metabolism. Proteins placed by automatic annotation (unreviewed entries).

Sub-pathway: dTMP from thymine
Step 1 of 2: thymidine phosphorylase (EC 2.4.2.4); pyrimidine-nucleoside phosphorylase (EC 2.4.2.2). Genes: PTSG_04718 (F2U9I2)
  thymidine + phosphate = 2-deoxy-alpha-D-ribose 1-phosphate + thymine [RHEA:16037]
